EMBL GEMs Streptosporangium amethystogenes NRRL B 2639: Cofactor and Prosthetic Group Biosynthesis
Organism: Streptosporangium amethystogenes NRRL B 2639
132 reactions and 122 genes.
The model file names no subsystems; reactions are grouped by the subsystem or pathway that their identifiers have in BiGG, VMH, KEGG or MetaCyc, so a group may be only a fragment of its pathway.

- Chorismate + L-Glutamine => 4-amino-4-deoxychorismate + L-Glutamate in the cytosol. 4-amino-4-deoxychorismate synthase (EC 2.6.1.85), no gene assigned.
- 4-amino-4-deoxychorismate => 4-Aminobenzoate + H+ + Pyruvate in the cytosol. 4-aminobenzoate synthase (EC 4.1.3.38), encoded by WP_030920038.1.
- 4-Aminobenzoate + 6-hydroxymethyl-dihydropterin pyrophosphate => Dihydropteroate + Diphosphate in the cytosol. Dihydropteroate synthase (EC 2.5.1.15), encoded by WP_030905687.1 or WP_030909192.1.
- ATP + Dihydropteroate + L-Glutamate => ADP + 7,8-Dihydrofolate + H+ + Phosphate in the cytosol. Dihydrofolate synthase (EC 6.3.2.17), encoded by WP_051753521.1.
- 7,8-Dihydrofolate + H+ + Nicotinamide adenine dinucleotide phosphate - reduced <=> Nicotinamide adenine dinucleotide phosphate + 5,6,7,8-Tetrahydrofolate in the cytosol. Dihydrofolate reductase (EC 1.5.1.3), no gene assigned.
- Glyceraldehyde 3-phosphate + H+ + Pyruvate => CO2 + 1-deoxy-D-xylulose 5-phosphate in the cytosol. 1-deoxy-D-xylulose 5-phosphate synthase (EC 2.2.1.7), encoded by WP_030914713.1.
- 1-deoxy-D-xylulose 5-phosphate + H+ + Nicotinamide adenine dinucleotide phosphate - reduced => 2-C-methyl-D-erythritol 4-phosphate + Nicotinamide adenine dinucleotide phosphate in the cytosol. 1-deoxy-D-xylulose reductoisomerase (EC 1.1.1.267), encoded by WP_084195066.1.
- 2-C-methyl-D-erythritol 4-phosphate + CTP + H+ => 4-(cytidine 5'-diphospho)-2-C-methyl-D-erythritol + Diphosphate in the cytosol. 2-C-methyl-D-erythritol 4-phosphate cytidylyltransferase (EC 2.7.7.60), encoded by WP_030907496.1.
- 4-(cytidine 5'-diphospho)-2-C-methyl-D-erythritol + ATP => 2-phospho-4-(cytidine 5'-diphospho)-2-C-methyl-D-erythritol + ADP + H+ in the cytosol. 4-(cytidine 5'-diphospho)-2-C-methyl-D-erythritol kinase (EC 2.7.1.148), encoded by WP_030911080.1.
- 2-phospho-4-(cytidine 5'-diphospho)-2-C-methyl-D-erythritol => 2-C-methyl-D-erythritol 2,4-cyclodiphosphate + CMP in the cytosol. 2-C-methyl-D-erythritol 2,4-cyclodiphosphate synthase (EC 4.6.1.12), encoded by WP_030924407.1.
- 2-C-methyl-D-erythritol 2,4-cyclodiphosphate + Nicotinamide adenine dinucleotide - reduced => 1-hydroxy-2-methyl-2-(E)-butenyl 4-diphosphate + H2O + Nicotinamide adenine dinucleotide in the cytosol. 2C-methyl-D-erythritol 2,4 cyclodiphosphate dehydratase, encoded by WP_030904387.1.
- H+ + 1-hydroxy-2-methyl-2-(E)-butenyl 4-diphosphate + Nicotinamide adenine dinucleotide - reduced => Dimethylallyl diphosphate + H2O + Nicotinamide adenine dinucleotide in the cytosol. 1-hydroxy-2-methyl-2-(E)-butenyl 4-diphosphate reductase (dmpp) (EC 1.17.1.2), encoded by WP_030910786.1 or WP_030919293.1.
- Dimethylallyl diphosphate + Isopentenyl diphosphate => Geranyl diphosphate + Diphosphate in the cytosol. Dimethylallyltranstransferase (EC 2.5.1.1), encoded by WP_030910025.1 or WP_030916659.1 or WP_030918829.1.
- Geranyl diphosphate + Isopentenyl diphosphate => Farnesyl diphosphate + Diphosphate in the cytosol. Geranyltranstransferase (EC 2.5.1.10), encoded by WP_030910025.1 or WP_030910884.1 or WP_030916659.1 or WP_030923716.1.
- Farnesyl diphosphate + H2O + Protoheme => Heme O + Diphosphate in the cytosol. Heme O synthase (EC 2.5.1.-), no gene assigned.
- Farnesyl diphosphate + 5 Isopentenyl diphosphate => All-trans-Octaprenyl diphosphate + 5 Diphosphate in the cytosol. Octaprenyl pyrophosphate synthase (EC 2.5.1.90), encoded by WP_030916659.1.
- 1,4-Dihydroxy-2-naphthoate + All-trans-Octaprenyl diphosphate => 2-Demethylmenaquinone 8 + CO2 + H+ + Diphosphate in the cytosol. 1,4-dihydroxy-2-naphthoate octaprenyltransferase, encoded by WP_030904186.1.
- 2-Demethylmenaquinone 8 + S-Adenosyl-L-methionine => S-Adenosyl-L-homocysteine + H+ + Menaquinone 8 in the cytosol. S-adenosylmethione:2-demethylmenaquinone methyltransferase, encoded by WP_030910669.1 or WP_084195458.1 or WP_084195554.1.
- Isopentenyl diphosphate <=> Dimethylallyl diphosphate in the cytosol. Isopentenyl-diphosphate D-isomerase (EC 5.3.3.2), encoded by WP_030919696.1.
- H+ + 1-hydroxy-2-methyl-2-(E)-butenyl 4-diphosphate + Nicotinamide adenine dinucleotide - reduced => H2O + Isopentenyl diphosphate + Nicotinamide adenine dinucleotide in the cytosol. 1-hydroxy-2-methyl-2-(E)-butenyl 4-diphosphate reductase (ipdp) (EC 1.17.1.2), encoded by WP_030910786.1 or WP_030919293.1.
- 1-deoxy-D-xylulose 5-phosphate + Nicotinamide adenine dinucleotide + O-Phospho-4-hydroxy-L-threonine => CO2 + H+ + 2 H2O + Nicotinamide adenine dinucleotide - reduced + Pyridoxine 5'-phosphate + Phosphate in the cytosol. Pyridoxine 5'-phosphate synthase, no gene assigned.
- O2 + Pyridoxine 5'-phosphate => Hydrogen peroxide + Pyridoxal 5'-phosphate in the cytosol. Pyridoxine 5'-phosphate oxidase (EC 1.4.3.5), encoded by WP_084195951.1.
- D-Alanine + Pyridoxal 5'-phosphate => Pyridoxamine 5'-phosphate + Pyruvate in the cytosol. D-alanine transaminase, encoded by WP_030918379.1.
- H2O + Pyridoxamine 5'-phosphate => Phosphate + Pyridoxamine in the cytosol. Hypothetical enyme (EC 3.1.3.74), encoded by WP_030908774.1.
- H2O + O2 + Pyridoxamine 5'-phosphate => Hydrogen peroxide + Ammonium + Pyridoxal 5'-phosphate in the cytosol. Pyridoxamine 5'-phosphate oxidase (EC 1.4.3.5), encoded by WP_084195951.1.
- L-Alanine + Pyridoxal 5'-phosphate => Pyridoxamine 5'-phosphate + Pyruvate in the cytosol. Alanine transaminase, encoded by WP_030918379.1.
- H2O + Pyridoxal 5'-phosphate => Phosphate + Pyridoxal in the cytosol. Pyridoxal 5-phosphate phosphatase (EC 3.1.3.74), encoded by WP_030908774.1 or WP_030920954.1 or WP_084195547.1.
- ATP + Pyridoxal => ADP + H+ + Pyridoxal 5'-phosphate in the cytosol. Pyridoxal kinase (EC 2.7.1.35), no gene assigned.
- H2O + Pyridoxine 5'-phosphate => Phosphate + Pyridoxine in the cytosol. Pyridoxine 5-phosphate phosphatase (EC 3.1.3.74), encoded by WP_030908774.1 or WP_084195547.1.
- ATP + L-Cysteine + 1-deoxy-D-xylulose 5-phosphate + L-Tyrosine => 4-Methyl-5-(2-phosphoethyl)-thiazole + L-Alanine + AMP + CO2 + H+ + H2O + Diphosphate + 4-Hydroxy-benzyl alcohol in the cytosol. Thiazole phosphate synthesis, encoded by WP_030910035.1 or WP_051752013.1 or (WP_030910093.1 and WP_084196043.1).
- 2-Methyl-4-amino-5-hydroxymethylpyrimidine diphosphate + 4-Methyl-5-(2-phosphoethyl)-thiazole + H+ => Diphosphate + Thiamin monophosphate in the cytosol. Thiamine-phosphate diphosphorylase (EC 2.5.1.3), encoded by WP_030910027.1 or WP_030913580.1.
- ATP + Thiamin monophosphate => ADP + Thiamine diphosphate in the cytosol. Thiamine-phosphate kinase (EC 2.7.4.16), encoded by WP_030913584.1.
- 2-Oxoglutarate + H+ + Thiamine diphosphate => CO2 + Succinate semialdehyde-thiamin diphosphate anion in the cytosol. 2-oxoglutarate decarboxylase (EC 4.1.1.71), encoded by WP_030915065.1.
- Isochorismate + Succinate semialdehyde-thiamin diphosphate anion => 2-Succinyl-6-hydroxy-2,4-cyclohexadiene-1-carboxylate + Pyruvate + Thiamine diphosphate in the cytosol. 2-succinyl-6-hydroxy-2,4-cyclohexadiene 1-carboxylate synthase, encoded by WP_030915065.1.
- 2-Succinyl-6-hydroxy-2,4-cyclohexadiene-1-carboxylate => H2O + O-Succinylbenzoate in the cytosol. O-succinylbenzoate-CoA synthase (EC 4.2.1.113), encoded by WP_037971507.1.
- ATP + Coenzyme A + O-Succinylbenzoate => AMP + Diphosphate + O-Succinylbenzoyl-CoA in the cytosol. O-succinylbenzoate-CoA ligase (EC 6.2.1.26), encoded by WP_030920065.1 or WP_051752600.1.
- H+ + O-Succinylbenzoyl-CoA => 1,4-dihydroxy-2-napthoyl-CoA + H2O in the cytosol. 1,4-dihydroxy-2-napthoyl-CoA synthase, encoded by WP_051752699.1.
- 1,4-dihydroxy-2-napthoyl-CoA + H2O => Coenzyme A + 1,4-Dihydroxy-2-naphthoate + H+ in the cytosol. 1,4-dihydroxy-2-napthoyl-CoA thioesterase, no gene assigned.
- O-Succinylbenzoyl-CoA => Coenzyme A + 1,4-Dihydroxy-2-naphthoate in the cytosol. Naphthoate synthase (EC 4.1.3.36), encoded by WP_051752699.1.
- H2O + Thiamine diphosphate => H+ + Phosphate + Thiamin monophosphate in the cytosol. Thiamin pyrophosphatase (EC 3.6.1.15), encoded by WP_030917947.1.
- 2 H2O + Thiamine diphosphate => H+ + 2 Phosphate + Thiamin in the cytosol. Acidphosphatase (EC 3.1.3.2), encoded by WP_037969480.1.
- ATP + L-Cysteine + L-Glutamate => ADP + Gamma-L-Glutamyl-L-cysteine + H+ + Phosphate in the cytosol. Gamma-glutamylcysteine synthetase (EC 6.3.2.2), encoded by WP_030909108.1.
- ATP + Gamma-L-Glutamyl-L-cysteine + Glycine => ADP + Reduced glutathione + H+ + Phosphate in the cytosol. Glutathione synthetase (EC 6.3.2.3), no gene assigned.
- Formaldehyde + Reduced glutathione <=> Hydroxymethylglutathione in the cytosol. Formaldehyde glutathione ligase (spontaneous) (EC 4.4.1.22), spontaneous (no gene).
- Hydroxymethylglutathione + Nicotinamide adenine dinucleotide <=> S-Formylglutathione + H+ + Nicotinamide adenine dinucleotide - reduced in the cytosol. Formaldehyde dehydrogenase (EC 1.1.1, 1.1.1.284), encoded by WP_030904367.1.
- S-Formylglutathione + H2O => Formate + Reduced glutathione + H+ in the cytosol. S-Formylglutathione hydralase (EC 3.1.2.12), encoded by WP_030908188.1 or WP_051751944.1.
- Oxidized glutathione + H+ + Nicotinamide adenine dinucleotide phosphate - reduced <=> 2 Reduced glutathione + Nicotinamide adenine dinucleotide phosphate in the cytosol. Glutathione oxidoreductase (EC 1.8.1.7), no gene assigned.
- ATP + L-Glutamate + TRNA (Glu) => AMP + L-Glutamyl-tRNA(Glu) + Diphosphate in the cytosol. Glutamyl-tRNA synthetase (EC 6.1.1.24), encoded by WP_084195480.1.
- L-Glutamyl-tRNA(Glu) + H+ + Nicotinamide adenine dinucleotide phosphate - reduced => L-Glutamate 1-semialdehyde + Nicotinamide adenine dinucleotide phosphate + TRNA (Glu) in the cytosol. Glutamyl-tRNA reductase (EC 1.2.1.70), encoded by WP_030916778.1.
- L-Glutamate 1-semialdehyde <=> 5-Amino-4-oxopentanoate in the cytosol. Glutamate-1-semialdehyde aminotransferase (EC 5.4.3.8), encoded by WP_030904578.1 or WP_030916758.1.
- 2 5-Amino-4-oxopentanoate => H+ + 2 H2O + Porphobilinogen in the cytosol. Porphobilinogen synthase (EC 4.2.1.24), encoded by WP_030916769.1.
- H2O + 4 Porphobilinogen => Hydroxymethylbilane + 4 Ammonium in the cytosol. Hydroxymethylbilane synthase (EC 4.3.1.8), encoded by WP_030916775.1 or WP_051753482.1.
- Hydroxymethylbilane => H2O + Uroporphyrinogen III in the cytosol. Uroporphyrinogen-III synthase (EC 4.2.1.75), encoded by WP_030904627.1 or WP_030916772.1.
- 2 S-Adenosyl-L-methionine + Uroporphyrinogen III => 2 S-Adenosyl-L-homocysteine + Dihydrosirohydrochlorin + H+ in the cytosol. Uroporphyrinogen methyltransferase (EC 2.1.1.107), encoded by WP_030917984.1.
- Dihydrosirohydrochlorin + Nicotinamide adenine dinucleotide => H+ + Nicotinamide adenine dinucleotide - reduced + Sirohydrochlorin in the cytosol. Sirohydrochlorin dehydrogenase (NAD) (EC 1.3.1.76), encoded by WP_030917984.1.
- Fe2+ + Sirohydrochlorin => 3 H+ + Siroheme in the cytosol. Sirohydrochlorin ferrochelatase (EC 4.99.1.4), encoded by WP_030917984.1.
- Dihydrosirohydrochlorin + Nicotinamide adenine dinucleotide => H+ + Nicotinamide adenine dinucleotide - reduced + Sirohydrochlorin 2 in the cytosol. SHCHD3, encoded by WP_030917984.1.
- 4 H+ + Uroporphyrinogen III => 4 CO2 + Coproporphyrinogen III in the cytosol. Uroporphyrinogen decarboxylase (uroporphyrinogen III) (EC 4.1.1.37), encoded by WP_030914681.1.
- Coproporphyrinogen III + 2 H+ + O2 => 2 CO2 + 2 H2O + Protoporphyrinogen IX in the cytosol. Coproporphyrinogen oxidase (O2 required) (EC 1.3.3.3), encoded by WP_030904004.1 or WP_084195289.1.
- 1.5 O2 + Protoporphyrinogen IX => 3 H2O + Protoporphyrin in the cytosol. Protoporphyrinogen oxidase (aerobic) (EC 1.3.3.4), encoded by WP_030906627.1 or WP_030914675.1.
- Fe2+ + Protoporphyrin => 2 H+ + Protoheme in the cytosol. Ferrochelatase (EC 4.99.1.1), encoded by WP_084195544.1.
- 2 S-Adenosyl-L-methionine + Coproporphyrinogen III => 2 CO2 + 2 5'-Deoxyadenosine + 2 L-Methionine + Protoporphyrinogen IX in the cytosol. Oxygen Independent coproporphyrinogen-III oxidase (EC 1.3.99.22), encoded by WP_084195289.1.
- 5'-Deoxyadenosine + H2O => 5'-deoxyribose + Adenine in the cytosol. 5'-deoxyadenosine nuclosidase, no gene assigned.
- L-Glutamate + 2-Oxo-3-hydroxy-4-phosphobutanoate <=> 2-Oxoglutarate + O-Phospho-4-hydroxy-L-threonine in the cytosol. O-Phospho-4-hydroxy-L-threonine:2-oxoglutarate aminotransferase (EC 2.6.1.52), encoded by WP_030923892.1.
- H2O + O-Phospho-4-hydroxy-L-threonine => 4-Hydroxy-L-threonine + Phosphate in the cytosol. 4-Hydroxy-L-threonine synthase (EC 4.2.3.1), encoded by WP_030906646.1 or WP_084195766.1.
- 5-Amino-6-(5'-phosphoribosylamino)uracil + H+ + Nicotinamide adenine dinucleotide phosphate - reduced => 5-Amino-6-(5'-phosphoribitylamino)uracil + Nicotinamide adenine dinucleotide phosphate in the cytosol. 5-amino-6-(5-phosphoribosylamino)uracil reductase (EC 1.1.1.193), encoded by WP_030914655.1.
- 5-Amino-6-(5'-phosphoribitylamino)uracil + H2O => 4-(1-D-Ribitylamino)-5-aminouracil + Phosphate in the cytosol. Pyrimidine phosphatase (EC 3.1.3.-), no gene assigned.
- 4-(1-D-Ribitylamino)-5-aminouracil + 3,4-dihydroxy-2-butanone 4-phosphate => 6,7-Dimethyl-8-(1-D-ribityl)lumazine + 2 H2O + Phosphate in the cytosol. Riboflavin synthase (EC 2.5.1.78), encoded by WP_030909921.1 and WP_051752008.1.
- 2 6,7-Dimethyl-8-(1-D-ribityl)lumazine => 4-(1-D-Ribitylamino)-5-aminouracil + Riboflavin in the cytosol. Riboflavin synthase (EC 2.5.1.9), encoded by WP_030909921.1 and WP_051752008.1.
- ATP + Riboflavin => ADP + FMN + H+ in the cytosol. Riboflavin kinase (EC 2.7.1.26), encoded by WP_051751429.1 or WP_084195058.1.
- ATP + FMN + H+ => Flavin adenine dinucleotide oxidized + Diphosphate in the cytosol. FMN adenylyltransferase (EC 2.7.7.2), encoded by WP_084195058.1.
- FMN + H+ + Nicotinamide adenine dinucleotide - reduced => Reduced FMN + Nicotinamide adenine dinucleotide in the cytosol. FMN reductase (EC 1.5.1.42), encoded by WP_030912814.1 or WP_030913957.1 or WP_030918265.1 or WP_030922793.1.
- FMN + H+ + Nicotinamide adenine dinucleotide phosphate - reduced => Reduced FMN + Nicotinamide adenine dinucleotide phosphate in the cytosol. FMN reductase (EC 1.5.1.39), encoded by WP_030913957.1 or WP_030918265.1 or WP_030922793.1.
- L-Aspartate + H+ => Beta-Alanine + CO2 in the cytosol. Aspartate 1-decarboxylase (EC 4.1.1.15), encoded by WP_084195571.1.
- Beta-Alanine + ATP + (R)-Pantoate => AMP + H+ + (R)-Pantothenate + Diphosphate in the cytosol. Pantothenate synthase (EC 6.3.2.1), encoded by WP_084195133.1.
- ATP + (R)-Pantothenate => D-4'-Phosphopantothenate + ADP + H+ in the cytosol. Pantothenate kinase (EC 2.7.1.33), encoded by WP_030905648.1 or WP_030912844.1.
- D-4'-Phosphopantothenate + CTP + L-Cysteine => N-((R)-4-Phosphopantothenoyl)-L-cysteine + CMP + H+ + Diphosphate in the cytosol. Phosphopantothenate-cysteine ligase (EC 6.3.2.5), encoded by WP_030909979.1 or WP_030921009.1.
- N-((R)-4-Phosphopantothenoyl)-L-cysteine + H+ => CO2 + Pantetheine 4'-phosphate in the cytosol. Phosphopantothenoylcysteine decarboxylase (EC 4.1.1.36), encoded by WP_030909979.1 or WP_030921009.1.
- ATP + H+ + Pantetheine 4'-phosphate => Dephospho-CoA + Diphosphate in the cytosol. Pantetheine-phosphate adenylyltransferase (EC 2.7.7.3), encoded by WP_030913570.1.
- ATP + Dephospho-CoA => ADP + Coenzyme A + H+ in the cytosol. Dephospho-CoA kinase (EC 2.7.1.24), encoded by WP_030919286.1.
- L-Aspartate + Fumarate => H+ + Iminoaspartate + Succinate in the cytosol. L-aspartate oxidase (EC 1.5.99), encoded by WP_030905650.1.
- Dihydroxyacetone phosphate + Iminoaspartate => 2 H2O + Phosphate + Quinolinate in the cytosol. Quinolinate synthase (EC 2.5.1.72), encoded by WP_030910264.1.
- 2 H+ + 5-Phospho-alpha-D-ribose 1-diphosphate + Quinolinate => CO2 + Nicotinate D-ribonucleotide + Diphosphate in the cytosol. Nicotinate-nucleotide diphosphorylase (carboxylating) (EC 2.4.2.19), no gene assigned.
- L-Aspartate + O2 => H+ + Hydrogen peroxide + Iminoaspartate in the cytosol. L-aspartate oxidase (EC 1.4.3.16), encoded by WP_030909502.1.
- L-Cysteine + Dethiobiotin => L-Alanine + Biotin + 2 H+ in the cytosol. Biotin synthase (ala-L producing), encoded by WP_030924857.1.
- Dethiobiotin + 2 Sulfur <=> Biotin + Hydrogen sulfide in the cytosol. Biotin synthase (EC 2.8.1.6), encoded by WP_030924857.1.
- ATP + Cobinamide + H+ <=> Adenosyl cobinamide + Inorganic triphosphate in the cytosol. Cobinamide adenyltransferase (EC 2.5.1.17), encoded by WP_030919123.1.
- ATP + Cob(I)alamin + H+ <=> Adenosylcobalamin + Inorganic triphosphate in the cytosol. Cob(I)alamin adenosyltransferase (EC 2.5.1.17), encoded by WP_030919123.1.
- ATP + Cobinamide + H2O => Adenosyl cobinamide + Phosphate + Diphosphate in the cytosol. Cobinamide adenyltransferase, no gene assigned.
- ATP + Cob(I)alamin + H2O => Adenosylcobalamin + Phosphate + Diphosphate in the cytosol. Cob(I)alamin adenosyltransferase (EC 2.5.1.17), no gene assigned.
- D-Ribulose 5-phosphate => 3,4-dihydroxy-2-butanone 4-phosphate + Formate + H+ in the cytosol. 3,4-Dihydroxy-2-butanone-4-phosphate synthase (EC 4.1.99.12), no gene assigned.
- ATP + 1-deoxy-D-xylulose => ADP + 1-deoxy-D-xylulose 5-phosphate + H+ in the cytosol. 1-Deoxy-D-xylulose kinase (EC 2.7.1), encoded by WP_030916026.1.
- D-Erythrose 4-phosphate + H2O + Nicotinamide adenine dinucleotide <=> 4-Phospho-D-erythronate + 2 H+ + Nicotinamide adenine dinucleotide - reduced in the cytosol. Erythrose 4-phosphate dehydrogenase (EC 1.2.1.72), no gene assigned.
- 4-Phospho-D-erythronate + Nicotinamide adenine dinucleotide <=> H+ + Nicotinamide adenine dinucleotide - reduced + 2-Oxo-3-hydroxy-4-phosphobutanoate in the cytosol. Erythronate 4-phosphate (4per) dehydrogenase (EC 1.1.1.290), no gene assigned.
- ATP + GDP => AMP + H+ + Guanosine 3',5'-bis(diphosphate) in the cytosol. GDP diphosphokinase (EC 2.7.6.5), no gene assigned.
- H2O + Guanosine 3',5'-bis(diphosphate) => GDP + Diphosphate in the cytosol. Guanosine-3',5'-bis(diphosphate) 3'-diphosphatase (EC 3.1.7.2), encoded by WP_030911011.1.
- Reduced glutathione + H2O => Cys-Gly + L-Glutamate in the periplasm. Glutathione hydralase (periplasmic) (EC 3.4.19, 3.4.19.13), encoded by WP_084195878.1.
- GTP + H2O => 2-Amino-4-hydroxy-6-(erythro-1,2,3-trihydroxypropyl)dihydropteridine triphosphate + Formate + H+ in the cytosol. GTP cyclohydrolase I (EC 3.5.4.16), encoded by WP_030905691.1.
- 2-Amino-4-hydroxy-6-(erythro-1,2,3-trihydroxypropyl)dihydropteridine triphosphate + H2O => Dihydroneopterin monophosphate + H+ + Diphosphate in the cytosol. Dihydroneopterin triphosphate pyrophosphatase (EC 3.6.1.67), encoded by WP_030911506.1 or WP_030926628.1 or WP_037970155.1.
- Dihydroneopterin monophosphate + H2O => Dihydroneopterin + Phosphate in the cytosol. Dihydroneopterin monophosphate dephosphorylase (EC 3.6.1.-), encoded by WP_030910170.1 or WP_030911506.1.
- Dihydroneopterin <=> 6-hydroxymethyl dihydropterin + Glycolaldehyde in the cytosol. Dihydroneopterin aldolase reversible (EC 4.1.2.25), encoded by WP_030905681.1.
- 6-hydroxymethyl dihydropterin + ATP => 6-hydroxymethyl-dihydropterin pyrophosphate + AMP + H+ in the cytosol. 6-hydroxymethyl-dihydropterin pyrophosphokinase (EC 2.7.6.3), no gene assigned.
- ATP + GTP => AMP + Guanosine 3'-diphosphate 5'-triphosphate + H+ in the cytosol. GTP diphosphokinase (EC 2.7.6.5), encoded by WP_030919995.1.
- Guanosine 3'-diphosphate 5'-triphosphate + H2O => GTP + Diphosphate in the cytosol. Guanosine 3'-diphosphate 5'-triphosphate 3'-diphosphatase (EC 3.1.7.2), encoded by WP_030911011.1.
- 4-Methyl-5-(2-hydroxyethyl)-thiazole + ATP => 4-Methyl-5-(2-phosphoethyl)-thiazole + ADP + H+ in the cytosol. Hydroxyethylthiazole kinase (EC 2.7.1.50), no gene assigned.
- 4-Amino-5-hydroxymethyl-2-methylpyrimidine + ATP => 4-Amino-2-methyl-5-phosphomethylpyrimidine + ADP + H+ in the cytosol. Hydroxymethylpyrimidine kinase (ATP) (EC 2.7.1.49), encoded by WP_030913580.1 or WP_030920415.1.
- 4-Amino-2-methyl-5-phosphomethylpyrimidine + ATP => 2-Methyl-4-amino-5-hydroxymethylpyrimidine diphosphate + ADP in the cytosol. Phosphomethylpyrimidine kinase (EC 2.7.4.7), encoded by WP_030913580.1.
- 2-Methyl-4-amino-5-hydroxymethylpyrimidine diphosphate + H2O => 4-Amino-2-methyl-5-phosphomethylpyrimidine + H+ + Phosphate in the cytosol. 2-Methyl-4-amino-5-hydroxymethylpyrimidine diphosphatase, encoded by WP_030917947.1.
- Chorismate <=> Isochorismate in the cytosol. Isochorismate synthase (EC 5.4.4.2), encoded by WP_030915114.1 or WP_030924144.1.
- H2O + Isochorismate => 2,3-Dihydro-2,3-dihydroxybenzoate + Pyruvate in the cytosol. Isochorismatase (EC 3.3.2.1), encoded by WP_030909475.1 or WP_063766257.1.
- 2,3-Dihydro-2,3-dihydroxybenzoate + Nicotinamide adenine dinucleotide <=> 2,3-Dihydroxybenzoate + H+ + Nicotinamide adenine dinucleotide - reduced in the cytosol. 2,3-dihydro-2,3-dihydroxybenzoate dehydrogenase (EC 1.3.1.28), encoded by WP_030906309.1 or WP_030924141.1.
- 2,3-Dihydroxybenzoate + ATP + H+ => (2,3-Dihydroxybenzoyl)adenylate + Diphosphate in the cytosol. 2,3-dihydroxybenzoate adenylate synthase (EC 2.7.7.58), no gene assigned.
- 3 (2,3-Dihydroxybenzoyl)adenylate + 3 L-seryl-AMP => 6 AMP + Enterochelin + 9 H+ in the cytosol. Enterochelin synthase, encoded by WP_030921364.1 or WP_030923784.1.
- H+ + Octanoyl-ACP (n-C8:0ACP) => Acyl carrier protein + Octanoate (protein bound) in the cytosol. Lipoyl(octanoyl) transferase, encoded by WP_030921702.1.
- [4Fe-4S] iron-sulfur cluster + 2 S-Adenosyl-L-methionine + H+ + Nicotinamide adenine dinucleotide + Octanoate (protein bound) => [2Fe-2S] iron-sulfur cluster + 2 5'-Deoxyadenosine + 2 Fe2+ + Lipoate (protein bound) + 2 L-Methionine + Nicotinamide adenine dinucleotide - reduced in the cytosol. Lipoate synthase, encoded by WP_030910346.1.
- [2Fe-2S] iron-sulfur cluster + S-Adenosyl-L-methionine + Dethiobiotin => [2Fe-1S] desulfurated iron-sulfur cluster + Biotin + 5'-Deoxyadenosine + H+ + L-Methionine in the cytosol. Biotin synthase, no gene assigned.
- [2Fe-1S] desulfurated iron-sulfur cluster + IscS with bound sulfur + IscU scaffold protein => 4 H+ + IscS sulfur acceptor protein + IscU with bound [2Fe-2S] cluster in the cytosol. ISC [2Fe-2S] regeneration, encoded by WP_030904842.1 and WP_084195492.1.
- L-Cysteine + IscS sulfur acceptor protein => L-Alanine + IscS with bound sulfur in the cytosol. ISC Cysteine desulfuration, encoded by WP_084195492.1.
- Flavin adenine dinucleotide reduced + 2 Fe2+ + 2 IscS with bound sulfur + IscU with bound [2Fe-2S] cluster => Flavin adenine dinucleotide oxidized + 6 H+ + 2 IscS sulfur acceptor protein + IscU with two bound [2Fe-2S] clusters in the cytosol. ISC [2Fe-2S] Synthesis II, encoded by WP_030904842.1 and WP_084195492.1.
- Flavin adenine dinucleotide reduced + 2 H+ + IscU with two bound [2Fe-2S] clusters => Flavin adenine dinucleotide oxidized + IscU with bound [4Fe-4S] cluster in the cytosol. ISC [4Fe-4S] Reduction, encoded by WP_030904842.1 and WP_084195492.1.
- 4 H+ + IscU with bound [4Fe-4S] cluster => [4Fe-4S] iron-sulfur cluster + IscU scaffold protein in the cytosol. ISC [4Fe-4S] Transfer, encoded by WP_030904842.1 and WP_084195492.1.
- 4 H+ + IscU with bound [2Fe-2S] cluster => [2Fe-2S] iron-sulfur cluster + IscU scaffold protein in the cytosol. ISC [2Fe-2S] Transfer, encoded by WP_030904842.1 and WP_084195492.1.
- 3-Methyl-2-oxobutanoate + H2O + 5,10-Methylenetetrahydrofolate => 2-Dehydropantoate + 5,6,7,8-Tetrahydrofolate in the cytosol. 3-methyl-2-oxobutanoate hydroxymethyltransferase (EC 2.1.2.11), encoded by WP_030921189.1.
- 2-Dehydropantoate + H+ + Nicotinamide adenine dinucleotide phosphate - reduced => Nicotinamide adenine dinucleotide phosphate + (R)-Pantoate in the cytosol. 2-dehydropantoate 2-reductase (EC 1.1.1.169), encoded by WP_030913661.1.
- H2O + Nicotinamide adenine dinucleotide => AMP + 2 H+ + NMN in the cytosol. NAD diphosphatase (EC 3.6.1.9), encoded by WP_030913711.1 or WP_084195314.1.
- ATP + H+ + NMN => Nicotinamide adenine dinucleotide + Diphosphate in the cytosol. Nicotinamide-nucleotide adenylyltransferase (EC 2.7.7.18), encoded by WP_084195321.1.
- ATP + Nicotinamide adenine dinucleotide => ADP + H+ + Nicotinamide adenine dinucleotide phosphate in the cytosol. NAD kinase (EC 2.7.1.23), encoded by WP_030905069.1 or WP_037971525.1.
- H2O + Nicotinamide adenine dinucleotide => ADPribose + H+ + Nicotinamide in the cytosol. NAD nucleosidase (EC 3.5.1.-), no gene assigned.
- H2O + Nicotinamide => Nicotinate + Ammonium in the cytosol. Nicotinamidase (EC 3.5.1.19), encoded by WP_030906451.1 or WP_037969803.1.
- ATP + Deamino-NAD+ + Ammonium => AMP + H+ + Nicotinamide adenine dinucleotide + Diphosphate in the cytosol. NAD synthase (nh3) (EC 6.3.1.5), encoded by WP_030921166.1.
- ATP + N Ribosylnicotinamide C11H15N2O5 => ADP + H+ + NMN in the cytosol. Ribosylnicotinamide kinase (EC 2.7.1.22), encoded by WP_051752997.1.
- ATP + H+ + L-Serine <=> Diphosphate + L-seryl-AMP in the cytosol. (L-seryl)adenylate synthase, encoded by WP_051753618.1 or WP_084195931.1.